L-lysine biosynthesis via DAP pathway in Oceanobacillus piezotolerans

Class: Amino-acid biosynthesis. Proteins placed by automatic annotation (unreviewed entries).

Sub-pathway: (S)-tetrahydrodipicolinate from L-aspartate
Step 1 of 4: aspartate kinase (EC 2.7.2.4). Genes: dapG (D8M04_10965, A0A498D9N3), D8M04_02295 (A0A498DTD2)
  L-aspartate + ATP = 4-phospho-L-aspartate + ADP [RHEA:23776]
Step 2 of 4: aspartate-semialdehyde dehydrogenase (EC 1.2.1.11). Genes: asd (D8M04_10960, A0A498D7E2)
  L-aspartate 4-semialdehyde + phosphate + NADP(+) = 4-phospho-L-aspartate + NADPH + H(+) [RHEA:24284]
Step 3 of 4: 4-hydroxy-tetrahydrodipicolinate synthase (EC 4.3.3.7). Genes: dapA (D8M04_09460, A0A498D6L4), dapA (D8M04_10970, A0A498D979), dapA (D8M04_12970, A0A498D9E8)
  L-aspartate 4-semialdehyde + pyruvate = (2S,4S)-4-hydroxy-2,3,4,5-tetrahydrodipicolinate + H2O + H(+) [RHEA:34171]
Step 4 of 4: 4-hydroxy-tetrahydrodipicolinate reductase (EC 1.17.1.8). Genes: dapB (D8M04_02815, A0A498DAS5)
  (S)-2,3,4,5-tetrahydrodipicolinate + NADP(+) + H2O = (2S,4S)-4-hydroxy-2,3,4,5-tetrahydrodipicolinate + NADPH + H(+) [RHEA:35331]
  (S)-2,3,4,5-tetrahydrodipicolinate + NAD(+) + H2O = (2S,4S)-4-hydroxy-2,3,4,5-tetrahydrodipicolinate + NADH + H(+) [RHEA:35323]

Sub-pathway: DL-2,6-diaminopimelate from (S)-tetrahydrodipicolinate
Step 1 of 1: diaminopimelate dehydrogenase (EC 1.4.1.16). Genes: D8M04_13120 (A0A498D754)
  meso-2,6-diaminopimelate + NADP(+) + H2O = (S)-2-amino-6-oxoheptanedioate + NH4(+) + NADPH + H(+) [RHEA:13561]

Sub-pathway: L-lysine from DL-2,6-diaminopimelate
Step 1 of 1: diaminopimelate decarboxylase (EC 4.1.1.20). Genes: lysA (D8M04_02465, A0A498DTG2)
  meso-2,6-diaminopimelate + H(+) = L-lysine + CO2 [RHEA:15101]

Sub-pathway: LL-2,6-diaminopimelate from (S)-tetrahydrodipicolinate (succinylase route)
Step 3 of 3: succinyl-diaminopimelate desuccinylase (EC 3.5.1.18). Genes: D8M04_12900 (A0A498D4J8), D8M04_18275 (A0A498D4P3), D8M04_03980 (A0A498DGW2)
  N-succinyl-(2S,6S)-2,6-diaminopimelate + H2O = (2S,6S)-2,6-diaminopimelate + succinate [RHEA:22608]
